RNA degradation - Rubellicoccus peritrichatus
KEGG pathway puo03018
Organism: Rubellicoccus peritrichatus (Prokaryotes > Bacteria > Verrucomicrobiota > Rubellicoccus)
Projected from a reference pathway through KEGG orthologs, so not all of it need apply to this organism.
Class: Genetic Information Processing > Folding, sorting and degradation

The correct processing, quality control and turnover of cellular RNA molecules are critical to many aspects in the expression of genetic information. In eukaryotes, two major pathways of mRNA decay exist and both pathways are initiated by poly(A) shortening of the mRNA. In the 5' to 3' pathway, this is followed by decapping which then permits the 5' to 3' exonucleolytic degradation of transcripts. In the 3' to 5' pathway, the exosome, a large multisubunit complex, plays a key role. The exosome exists in archaeal cells, too. In bacteria, endoribonuclease E, a key enzyme involved in RNA decay and processing, organizes a protein complex called degradosome. RNase E or R interacts with the phosphate-dependent exoribonuclease polynucleotide phosphorylase, DEAD-box helicases, and additional factors in the RNA-degrading complex.

Genes:
eno (RZN69_04075): phosphopyruvate hydratase [K01689; EC 4.2.1.11]
RZN69_14795: polyribonucleotide nucleotidyltransferase [K00962; EC 2.7.7.8]
RZN69_00975: DEAD/DEAH box helicase [K11927; EC 5.6.2.7]
RZN69_12305: DEAD/DEAH box helicase [K11927; EC 5.6.2.7]
RZN69_08370: RNB domain-containing ribonuclease [K12573; EC 3.1.13.1]
RZN69_12500: RecQ family ATP-dependent DNA helicase [K03654; EC 5.6.2.4]
rho (RZN69_07735): transcription termination factor Rho [K03628]
rho (RZN69_09810): transcription termination factor Rho [K03628]
rny (RZN69_05020): ribonuclease Y [K18682; EC 3.1.-.-]
dnaK (RZN69_20935): molecular chaperone DnaK [K04043]
groL (RZN69_20925): chaperonin GroEL [K04077; EC 5.6.1.7]
ppk1 (RZN69_03370): polyphosphate kinase 1 [K00937; EC 2.7.4.1]
ppk2 (RZN69_15305): polyphosphate kinase 2 [K22468; EC 2.7.4.34]
ppk2 (RZN69_16795): polyphosphate kinase 2 [K22468; EC 2.7.4.34]
